Organism: Muricoccus nepalensis. Proteins placed by automatic annotation (unreviewed entries).

Sub-pathway: deamido-NAD(+) from nicotinate D-ribonucleotide
Step 1 of 1: nicotinate-nucleotide adenylyltransferase (EC 2.7.7.18). Genes: nadD (EAH89_25920, A0A502F914)
  nicotinate beta-D-ribonucleotide + ATP + H(+) = deamido-NAD(+) + diphosphate [RHEA:22860]

Sub-pathway: NAD(+) from deamido-NAD(+) (L-Gln route)
Step 1 of 1: NAD(+) synthase (glutamine-hydrolyzing) (EC 6.3.5.1). Genes: nadE (EAH89_25865, A0A502F8V5)
  deamido-NAD(+) + L-glutamine + ATP + H2O = L-glutamate + AMP + diphosphate + NAD(+) + H(+) [RHEA:24384]

Sub-pathway: iminoaspartate from L-aspartate (dehydrogenase route)
Step 1 of 1: aspartate dehydrogenase (EC 1.4.1.21). Genes: nadX (EAH89_03305, A0A502GE74)
  L-aspartate + NADP(+) + H2O = oxaloacetate + NH4(+) + NADPH + H(+) [RHEA:11784]
  L-aspartate + NAD(+) + H2O = oxaloacetate + NH4(+) + NADH + H(+) [RHEA:11788]
Step 1 of 1: aspartate dehydrogenase (EC 1.4.1.21). Genes: nadX (EAH89_05480, A0A502GF58)
  L-aspartate + NAD(+) + H2O = oxaloacetate + NH4(+) + NADH + H(+) [RHEA:11788]
  L-aspartate + NADP(+) + H2O = oxaloacetate + NH4(+) + NADPH + H(+) [RHEA:11784]

Sub-pathway: quinolinate from L-kynurenine
Step 3 of 3: 3-hydroxyanthranilate 3,4-dioxygenase (EC 1.13.11.6). Genes: nbaC (EAH89_16020, A0A502FW32)
  3-hydroxyanthranilate + O2 = (2Z,4Z)-2-amino-3-carboxymuconate 6-semialdehyde [RHEA:17953]

Pathway: NAD(+) biosynthesis (cofactor biosynthesis) in Muricoccus nepalensis.
